Quorum sensing - Devosia algicola
KEGG pathway dag02024
Organism: Devosia algicola (Prokaryotes > Bacteria > Alphaproteobacteria > Devosia)
Projected from a reference pathway through KEGG orthologs, so not all of it need apply to this organism.
Class: Cellular Processes > Cellular community - prokaryotes

Genes:
hfq (PSQ19_04000): RNA chaperone Hfq [K03666]
PSQ19_03695: aminodeoxychorismate/anthranilate synthase component II [K01658; EC 4.1.3.27]
PSQ19_00770: 3-deoxy-7-phosphoheptulonate synthase class II [K01626; EC 2.5.1.54]
PSQ19_08695: 3-deoxy-7-phosphoheptulonate synthase [K01626; EC 2.5.1.54]
PSQ19_07070: PhzF family phenazine biosynthesis protein [K06998; EC 5.3.3.17]
PSQ19_01190: ABC transporter substrate-binding protein [K02055]
PSQ19_03855: extracellular solute-binding protein [K02055]
PSQ19_12110: ABC transporter substrate-binding protein [K02055]
PSQ19_01200: ABC transporter permease [K02053]
PSQ19_12100: ABC transporter permease [K02053]
PSQ19_01195: ABC transporter permease subunit [K02054]
PSQ19_12105: ABC transporter permease [K02054]
PSQ19_01205: ABC transporter ATP-binding protein [K02052]
PSQ19_12095: ABC transporter ATP-binding protein [K02052]
PSQ19_01000: ABC transporter substrate-binding protein [K01999]
PSQ19_11770: ABC transporter substrate-binding protein [K01999]
PSQ19_15495: substrate-binding protein [K01999]
PSQ19_19210: branched-chain amino acid ABC transporter substrate-binding protein [K01999]
PSQ19_00995: branched-chain amino acid ABC transporter permease [K01997]
PSQ19_11780: branched-chain amino acid ABC transporter permease [K01997]
PSQ19_15490: branched-chain amino acid ABC transporter permease [K01997]
PSQ19_19215: branched-chain amino acid ABC transporter permease [K01997]
PSQ19_00990: branched-chain amino acid ABC transporter permease [K01998]
PSQ19_11775: branched-chain amino acid ABC transporter permease [K01998]
PSQ19_00015: ABC transporter ATP-binding protein [K01995]
PSQ19_01010: ABC transporter ATP-binding protein [K01995]
PSQ19_11790: ABC transporter ATP-binding protein [K01995]
PSQ19_00020: ABC transporter ATP-binding protein [K01996]
PSQ19_01005: ABC transporter ATP-binding protein [K01996]
PSQ19_11785: ABC transporter ATP-binding protein [K01996]
PSQ19_15475: ABC transporter ATP-binding protein [K01996]
PSQ19_10050: long-chain fatty acid--CoA ligase [K01897; EC 6.2.1.3]
PSQ19_17970: Fur family transcriptional regulator [K09823]
ribD (PSQ19_01955): bifunctional diaminohydroxyphosphoribosylaminopyrimidine deaminase/5-amino-6-(5-phosphoribosylamino)uracil reductase RibD [K11752; EC 3.5.4.26, 1.1.1.193]
PSQ19_10500: peptide ABC transporter substrate-binding protein [K15580]
PSQ19_10015: ABC transporter permease subunit [K15581]
PSQ19_10480: ABC transporter permease [K15581]
PSQ19_10010: ABC transporter permease subunit [K15582]
PSQ19_10485: ABC transporter permease [K15582]
PSQ19_10000: ABC transporter ATP-binding protein [K15583]
PSQ19_10490: ABC transporter ATP-binding protein [K15583]
PSQ19_09995: dipeptide ABC transporter ATP-binding protein [K10823]
PSQ19_01365: ABC transporter substrate-binding protein [K02035]
PSQ19_02355: ABC transporter substrate-binding protein [K02035]
PSQ19_03455: ABC transporter substrate-binding protein [K02035]
PSQ19_04950: ABC transporter substrate-binding protein [K02035]
PSQ19_07875: ABC transporter substrate-binding protein [K02035]
PSQ19_10750: ABC transporter substrate-binding protein [K02035]
PSQ19_16285: ABC transporter substrate-binding protein [K02035]
PSQ19_17080: ABC transporter substrate-binding protein [K02035]
PSQ19_01155: ABC transporter permease [K02033]
PSQ19_01360: ABC transporter permease [K02033]
PSQ19_02360: ABC transporter permease [K02033]
PSQ19_04945: ABC transporter permease [K02033]
PSQ19_07870: ABC transporter permease [K02033]
PSQ19_12550: ABC transporter permease [K02033]
PSQ19_16270: ABC transporter permease [K02033]
PSQ19_17075: ABC transporter permease [K02033]
PSQ19_17765: ABC transporter permease [K02033]
PSQ19_18700: ABC transporter permease [K02033]
PSQ19_19080: ABC transporter permease [K02033]
PSQ19_01160: ABC transporter permease [K02034]
PSQ19_01355: ABC transporter permease [K02034]
PSQ19_02365: ABC transporter permease [K02034]
PSQ19_04940: ABC transporter permease [K02034]
PSQ19_07865: ABC transporter permease [K02034]
PSQ19_12545: ABC transporter permease [K02034]
PSQ19_16260: ABC transporter permease [K02034]
PSQ19_17070: ABC transporter permease [K02034]
PSQ19_17760: ABC transporter permease [K02034]
PSQ19_18695: ABC transporter permease [K02034]
PSQ19_19085: ABC transporter permease [K02034]
PSQ19_01165: ABC transporter ATP-binding protein [K02031]
PSQ19_01370: ABC transporter ATP-binding protein [K02031]
PSQ19_02370: ABC transporter ATP-binding protein [K02031]
PSQ19_03435: ABC transporter ATP-binding protein [K02031]
PSQ19_04930: hypothetical protein [K02031]
PSQ19_04935: ATP-binding cassette domain-containing protein [K02031]
PSQ19_07855: ABC transporter ATP-binding protein [K02031]
PSQ19_10775: ABC transporter ATP-binding protein [K02031]
PSQ19_12540: ABC transporter ATP-binding protein [K02031]
PSQ19_16255: ABC transporter ATP-binding protein [K02031]
PSQ19_17755: ATP-binding cassette domain-containing protein [K02031]
PSQ19_18690: ABC transporter ATP-binding protein [K02031]
PSQ19_19090: ABC transporter ATP-binding protein [K02031]
PSQ19_02380: ATP-binding cassette domain-containing protein [K02032]
PSQ19_04925: ABC transporter ATP-binding protein [K02032]
PSQ19_07850: ABC transporter ATP-binding protein [K02032]
PSQ19_10495: ABC transporter ATP-binding protein [K02032]
PSQ19_12535: ABC transporter ATP-binding protein [K02032]
PSQ19_17060: ABC transporter ATP-binding protein [K02032]
PSQ19_18685: ATP-binding cassette domain-containing protein [K02032]
PSQ19_19095: ABC transporter ATP-binding protein [K02032]
secE (PSQ19_02840): preprotein translocase subunit SecE [K03073]
secG (PSQ19_03720): preprotein translocase subunit SecG [K03075]
secY (PSQ19_03010): preprotein translocase subunit SecY [K03076]
yajC (PSQ19_04220): preprotein translocase subunit YajC [K03210]
secB (PSQ19_13850): protein-export chaperone SecB [K03071]
ffh (PSQ19_13485): signal recognition particle protein [K03106; EC 3.6.5.4]
